Spermidine biosynthesis in Shewanella atlantica

Class: Amine and polyamine biosynthesis. Proteins placed by automatic annotation (unreviewed entries).

Sub-pathway: spermidine from putrescine
Step 1 of 1: spermidine synthase (EC 2.5.1.16). Genes: speE (EKG39_15300, A0A3S0LA86)
  S-adenosyl 3-(methylsulfanyl)propylamine + putrescine = S-methyl-5'-thioadenosine + spermidine + H(+) [RHEA:12721]
